Organism: Alcanivorax borkumensis SK2. Proteins placed by automatic annotation (unreviewed entries).

Sub-pathway: isopentenyl diphosphate from 1-deoxy-D-xylulose 5-phosphate
Step 1 of 6: 1-deoxy-D-xylulose-5-phosphate reductoisomerase (EC 1.1.1.267). Genes: dxr (ABO_1149, Q0VQF1)
  2-C-methyl-D-erythritol 4-phosphate + NADP(+) = 1-deoxy-D-xylulose 5-phosphate + NADPH + H(+) [RHEA:13717]
Step 2 of 6: 2-C-methyl-D-erythritol 4-phosphate cytidylyltransferase (EC 2.7.7.60). Genes: ispD (ABO_1166, Q0VQD4)
  2-C-methyl-D-erythritol 4-phosphate + CTP + H(+) = 4-CDP-2-C-methyl-D-erythritol + diphosphate [RHEA:13429]

Pathway: isopentenyl diphosphate biosynthesis via DXP pathway (isoprenoid biosynthesis) in Alcanivorax borkumensis SK2.
